# Protein modification > phosphorylation > CMGC protein kinase superfamily > protein kinase (STN)

Organism: Durio zibethinus
Source: MapMan bin assignment (PLAZA 5.0)

Genes assigned to this bin (2):
- Duzib151G0190
- Duzib251G0875

Identifier: 18.4.3.8
Parent bin: Protein modification > phosphorylation > CMGC protein kinase superfamily
